Organism: Clostridium isatidis. Proteins placed by automatic annotation (unreviewed entries).

Member: N-acetylglucosaminyldiphosphoundecaprenol N-acetyl-beta-D-mannosaminyltransferase (EC 2.4.1.187). Genes: BEN51_03850 (A0A343JAT3)
  UDP-N-acetyl-alpha-D-mannosamine + N-acetyl-alpha-D-glucosaminyl-di-trans,octa-cis-undecaprenyl diphosphate = N-acetyl-beta-D-mannosaminyl-(1->4)-N-acetyl-alpha-D-glucosaminyl di-trans,octa-cis-undecaprenyl diphosphate + UDP + H(+) [RHEA:16053]

Pathway: teichoic acid biosynthesis (cell wall biogenesis) in Clostridium isatidis.
